Fatty acid biosynthesis in unclassified Clostridiales 5 (metagenomic species pangenome msp_0723)
Subsystem of Gut microbiome atlas model msp_0723, a genome-scale metabolic model of unclassified Clostridiales 5 (metagenomic species pangenome msp_0723). It holds 18 reactions.
The model file names no subsystems; reactions are grouped by the subsystem or pathway that their identifiers have in BiGG, VMH, KEGG or MetaCyc, so a group may be only a fragment of its pathway.

- ATP + Acetyl-CoA + H2CO3 <=> ADP + Phosphate + H+ + Malonyl-CoA in the cytosol. Acetyl-CoA:carbon-dioxide ligase (ADP-forming) (EC 6.4.1.2), no gene assigned.
- ATP + CoA + H+ + Palmitate => PPi + AMP + Palmitoyl-CoA in the cytosol. Palmitate:CoA ligase (AMP-forming) (EC 6.2.1.3), no gene assigned.
- (R)-3-Hydroxybutanoyl-[acyl-carrier protein] <=> H2O + But-2-enoyl-[acyl-carrier protein] in the cytosol. (3R)-3-Hydroxybutanoyl-[acyl-carrier-protein] hydro-lyase (EC 4.2.1.58), no gene assigned.
- NADPH + H+ + 3-oxohexadecanoyl-acp => NADP + R-3-hydroxypalmitoyl-acyl-carrierprotein- in the cytosol. (3R)-3-Hydroxypalmitoyl-[acyl-carrier-protein]:NADP+ oxidoreductase (EC 1.1.1.100, 2.3.1.85, 2.3.1.86), no gene assigned.
- R-3-hydroxypalmitoyl-acyl-carrierprotein- <=> H2O + (2E)-Hexadecenoyl-[acp] in the cytosol. (3R)-3-Hydroxypalmitoyl-[acyl-carrier-protein] hydro-lyase (EC 2.3.1.85, 2.3.1.86, 4.2.1.61), no gene assigned.
- NADPH + H+ + 3-Oxohexanoyl-[acp] => NADP + D-3-Hydroxyhexanoyl-[acp] in the cytosol. (3R)-3-Hydroxyhexanoyl-[acyl-carrier-protein]:NADP+ oxidoreductase (EC 1.1.1.100, 2.3.1.85, 2.3.1.86), no gene assigned.
- D-3-Hydroxyhexanoyl-[acp] <=> H2O + (2E)-Hexenoyl-[acp] in the cytosol. (3R)-3-Hydroxybutanoyl-[acyl-carrier-protein] hydro-lyase (EC 2.3.1.85, 2.3.1.86, 4.2.1.58), no gene assigned.
- NADPH + H+ + 3-oxodecanoyl-acp => NADP + (R)-3-Hydroxydecanoyl-[acyl-carrier protein] in the cytosol. (3R)-3-Hydroxydecanoyl-[acyl-carrier-protein]:NADP+ oxidoreductase (EC 1.1.1.100, 2.3.1.85, 2.3.1.86), no gene assigned.
- (R)-3-Hydroxydecanoyl-[acyl-carrier protein] <=> H2O + (2E)-Decenoyl-[acp] in the cytosol. (3R)-3-Hydroxybutanoyl-[acyl-carrier-protein] hydro-lyase (EC 2.3.1.85, 2.3.1.86, 4.2.1.58, 4.2.1.60, 4.2.1.61), no gene assigned.
- NADP + (R)-3-Hydroxybutanoyl-[acyl-carrier protein] <=> NADPH + H+ + Acetoacetyl-ACP in the cytosol. (3R)-3-Hydroxybutanoyl-[acyl-carrier protein]:NADP+ oxidoreductase (EC 1.1.1.100, 2.3.1.85, 2.3.1.86), no gene assigned.
- NADPH + H+ + 3-oxododecanoyl-acp => NADP + D-3-Hydroxydodecanoyl-[acp] in the cytosol. (3R)-3-Hydroxydodecanoyl-[acyl-carrier-protein]:NADP+ oxidoreductase (EC 1.1.1.100, 2.3.1.85, 2.3.1.86), no gene assigned.
- D-3-Hydroxydodecanoyl-[acp] <=> H2O + (2E)-Dodecenoyl-[acp] in the cytosol. (3R)-3-Hydroxybutanoyl-[acyl-carrier-protein] hydro-lyase (EC 2.3.1.85, 2.3.1.86, 4.2.1.58, 4.2.1.60, 4.2.1.61), no gene assigned.
- NADPH + H+ + 3-oxooctanoyl-acp => NADP + (R)-3-Hydroxyoctanoyl-[acyl-carrier protein] in the cytosol. (3R)-3-Hydroxyoctanoyl-[acyl-carrier-protein]:NADP+ oxidoreductase (EC 1.1.1.100, 2.3.1.85, 2.3.1.86), no gene assigned.
- (R)-3-Hydroxyoctanoyl-[acyl-carrier protein] <=> H2O + (2E)-Octenoyl-[acp] in the cytosol. (3R)-3-Hydroxybutanoyl-[acyl-carrier-protein] hydro-lyase (EC 2.3.1.85, 2.3.1.86, 4.2.1.58, 4.2.1.59, 4.2.1.61), no gene assigned.
- NADPH + H+ + 3-oxotetradecanoyl-acp => NADP + HMA in the cytosol. (3R)-3-Hydroxytetradecanoyl-[acyl-carrier-protein]:NADP+ (EC 1.1.1.100, 2.3.1.85, 2.3.1.86), no gene assigned.
- HMA <=> H2O + (2E)-Tetradecenoyl-[acp] in the cytosol. (3R)-3-Hydroxypalmitoyl-[acyl-carrier-protein] hydro-lyase (EC 2.3.1.85, 2.3.1.86, 4.2.1.61), no gene assigned.
- NADPH + H+ + 3-Oxostearoyl-[acp] => NADP + 3-Hydroxystearoyl-[acp] in the cytosol. 3oxoacyl-acp reductase (c18:0) (EC 1.1.1.100), no gene assigned.
- H2O + (2E)-Octadecenoyl-[acp] => 3-Hydroxystearoyl-[acp] in the cytosol. 3hydroxyacyl-acp dehydratase (c18:0) (EC 4.2.1.-), no gene assigned.